EMBL GEMs Piscicoccus intestinalis NBRC 104926: 4 hydroxyphenylacetate catabolism
Organism: Piscicoccus intestinalis NBRC 104926
4 reactions and 3 genes.
The model file names no subsystems; reactions are grouped by the subsystem or pathway that their identifiers have in BiGG, VMH, KEGG or MetaCyc, so a group may be only a fragment of its pathway.

1. 4 hydroxyphenylacetate 3 monooxygenase FADH2 (4HOXPACMOF), EC 1.14.14.9
   FADH2 + O2 + 4-Hydroxyphenylacetate => FAD + H2O + 3-4-Dihydroxyphenylacetate  (cytosol)
   Genes: WP_084343469.1

2. 3 4 dihydroxyphenylacetate 2 3 dioxygenase (DHPDO), EC 1.13.11.15
   O2 + 3-4-Dihydroxyphenylacetate => H+ + 2-Hydroxy-5-carboxymethylmuconate-Semialdehyde  (cytosol)

3. 5 carboxymethyl 2 hydroxymuconate delta isomerase (CMHMI), EC 5.3.3.10
   5-Carboxymethyl-2-hydroxymuconate => 5-Carboxy-2-oxohept-3-enedioate  (cytosol)

4. 5 carboxy 2 oxohept 3 enedioate decarboxylation (OPTCCL)
   H+ + 5-Carboxy-2-oxohept-3-enedioate => CO2 + 2-Hydroxyhepta-2-4-dienedioate  (cytosol)
   Genes: WP_068426037.1 or WP_068429822.1

Genes: WP_084343469.1, WP_068426037.1, WP_068429822.1